One subsystem of Vibrio_splendidus_S43_bc38_testmultiplegenomes (TheMEMOLab/SalmonMicrobialGenomeAtlas_SMGA), a genome-scale metabolic model of Vibrio splendidus: 3 reactions and 1 gene.

1. salicylate,NADH:oxygen oxidoreductase
   4-Hydroxymethylsalicylate + 2 H+ + NADH + O2 => 4-Hydroxymethylcatechol + CO2 + H2O + NAD+  (cytosol)
   Genes: Vibrio_splendidus_S43_bc38__testmultiplegenomes.RAST.CDS.4782

2. salicylate,NADH:oxygen oxidoreductase
   2 H+ + m-Cresotic acid + NADH + O2 => 4-Methylcatechol + CO2 + H2O + NAD+  (cytosol)
   Genes: Vibrio_splendidus_S43_bc38__testmultiplegenomes.RAST.CDS.4782

3. salicylate,NADH:oxygen oxidoreductase
   3-Methylsalicylate + 2 H+ + NADH + O2 => 3-Methylcatechol + CO2 + H2O + NAD+  (cytosol)
   Genes: Vibrio_splendidus_S43_bc38__testmultiplegenomes.RAST.CDS.4782

Subsystem: Naphthalene degradation